A KEGG organism pathway
Organism: Yersinia fenwicki NZRM 4767
Genes are placed on KEGG's reference pathway by orthology. The organism may not use every step.
Only part of this genome's gene assignments is listed here.

[Reactions]
  Benzoylacetyl-CoA => Acetyl-CoA + Benzoyl-CoA. Benzoylacetyl-CoA + CoA <=> Benzoyl-CoA + Acetyl-CoA (R05506, EC 2.3.1.16). Catalysed by acetyl-CoA acyltransferase: fadI (ACF3VQ_06655), fadA (ACF3VQ_19685).

Name of this pathway: Ethylbenzene degradation - Yersinia fenwicki NZRM 4767
KEGG pathway yfe00642
Class: Metabolism > Xenobiotics biodegradation and metabolism
